Organism: Auricularia subglabra TFB-10046 SS5. Proteins placed by automatic annotation (unreviewed entries).

Sub-pathway: malonyl-CoA from acetyl-CoA
Step 1 of 1: biotin carboxylase (EC 6.3.4.14); acetyl-CoA carboxylase (EC 6.4.1.2). Genes: AURDEDRAFT_117527 (J0CWF4)
  N(6)-biotinyl-L-lysyl-[protein] + hydrogencarbonate + ATP = N(6)-carboxybiotinyl-L-lysyl-[protein] + ADP + phosphate + H(+) [RHEA:13501]
  hydrogencarbonate + acetyl-CoA + ATP = malonyl-CoA + ADP + phosphate + H(+) [RHEA:11308]

Pathway: malonyl-CoA biosynthesis (lipid metabolism) in Auricularia subglabra TFB-10046 SS5.
